# RNA processing > organelle machinery > RNA modification > C-to-U RNA editing > PPR-type RNA editing factor activities > RNA editing factor (MEF37)

Organism: Oryza sativa Kitaake
Source: MapMan bin assignment (PLAZA 5.0)

Genes assigned to this bin (1):
- OsKitaake10g113600

Identifier: 16.11.3.3.4.21
Parent bin: RNA processing > organelle machinery > RNA modification > C-to-U RNA editing > PPR-type RNA editing factor activities
